L-phenylalanine biosynthesis in Methylocystis bryophila

Class: Amino-acid biosynthesis. Proteins placed by automatic annotation (unreviewed entries).

Sub-pathway: phenylpyruvate from prephenate
Step 1 of 1: prephenate dehydratase (EC 4.2.1.51). Genes: B1812_03265 (A0A1W6MRP5)
  prephenate + H(+) = 3-phenylpyruvate + CO2 + H2O [RHEA:21648]
